Glycogen biosynthesis in Pseudoflavonifractor capillosus ATCC 29799

Class: Glycan biosynthesis. Proteins placed by automatic annotation (unreviewed entries).

Member: glucose-1-phosphate adenylyltransferase (EC 2.7.7.27). Genes: glgC (BACCAP_02802, A6NX57)
  alpha-D-glucose 1-phosphate + ATP + H(+) = ADP-alpha-D-glucose + diphosphate [RHEA:12120]
Member: starch synthase (EC 2.4.1.21). Genes: glgA (BACCAP_02800, A6NX55), glgA (BACCAP_04107, A6P0U1)
  [(1->4)-alpha-D-glucosyl](n) + ADP-alpha-D-glucose = [(1->4)-alpha-D-glucosyl](n+1) + ADP + H(+) [RHEA:18189]
Other members. Genes: glgB (BACCAP_02803, A6NX58)
